Mycolic acid biosynthesis in Amycolatopsis eburnea

Class: Lipid metabolism. Proteins placed by automatic annotation (unreviewed entries).

Member: enoyl-[acyl-carrier-protein] reductase (NADH) (EC 1.3.1.9). Genes: fabI (EIY87_45765, A0A427SVL8)
  a 2,3-saturated acyl-[ACP] + NAD(+) = a (2E)-enoyl-[ACP] + NADH + H(+) [RHEA:10240]
